Ascorbate and aldarate metabolism - Malania oleifera
KEGG pathway mof00053
Organism: Malania oleifera (Eukaryotes > Plants > Eudicots > Ximeniaceae)
Projected from a reference pathway through KEGG orthologs, so not all of it need apply to this organism.
Class: Metabolism > Carbohydrate metabolism

## Ascorbate biosynthesis, plants, fructose-6P => ascorbate (module M00114, complete in this genome)
1. D-Fructose 6-phosphate => D-Mannose 6-phosphate. D-Mannose 6-phosphate <=> D-Fructose 6-phosphate (R00772, EC 5.3.1.8). Catalysed by mannose-6-phosphate isomerase: 131168088.
2. D-Mannose 6-phosphate <=> D-Mannose 1-phosphate (R01818, EC 5.4.2.8). Catalysed by phosphomannomutase: 131165908.
3. D-Mannose 1-phosphate => GDP-mannose. GTP + D-Mannose 1-phosphate <=> Diphosphate + GDP-mannose (R00885, EC 2.7.7.13). Catalysed by mannose-1-phosphate guanylyltransferase: 131145608, 131159852, 131165830.
4. GDP-mannose <=> GDP-L-galactose (R00889, EC 5.1.3.18). Catalysed by GDP-D-mannose 3', 5'-epimerase: 131152649.
5. GDP-L-galactose => beta-L-Galactose 1-phosphate. GDP-L-galactose + D-Mannose 1-phosphate <=> beta-L-Galactose 1-phosphate + GDP-mannose (R07678, EC 2.7.7.69). Catalysed by GDP-L-galactose phosphorylase: 131159629, 131160341, 131164442.
6. beta-L-Galactose 1-phosphate => L-Galactose. beta-L-Galactose 1-phosphate + H2O <=> L-Galactose + Orthophosphate (R07674, EC 3.1.3.93). Catalysed by inositol-phosphate phosphatase / L-galactose 1-phosphate phosphatase: 131152859; inositol-phosphate phosphatase / L-galactose 1-phosphate phosphatase / histidinol-phosphatase: 131156480.
7. L-Galactose => L-Galactono-1,4-lactone. L-Galactose + NAD+ <=> L-Galactono-1,4-lactone + NADH + H+ (R07675, EC 1.1.1.316). Catalysed by L-galactose dehydrogenase: 131157493.
8. L-Galactono-1,4-lactone => Ascorbate. L-Galactono-1,4-lactone + 2 Ferricytochrome c <=> Ascorbate + 2 Ferrocytochrome c + 2 H+ (R00640, EC 1.3.2.3). Catalysed by L-galactono-1,4-lactone dehydrogenase: 131167772.

## UDP-GlcA biosynthesis, myo-inositol => GlcA => UDP-GlcA (module M00994, complete in this genome)
1. myo-Inositol => D-Glucuronate. myo-Inositol + Oxygen <=> D-Glucuronate + H2O (R01184, EC 1.13.99.1). Catalysed by inositol oxygenase: 131157982, 131163928.
2. D-Glucuronate <=> D-Glucuronate 1-phosphate. ATP + D-Glucuronate <=> ADP + D-Glucuronate 1-phosphate (R01476, EC 2.7.1.43). Catalysed by glucuronokinase: 131167811.
3. D-Glucuronate 1-phosphate => UDP-glucuronate. UTP + D-Glucuronate 1-phosphate <=> Diphosphate + UDP-glucuronate (R01381, EC 2.7.7.64). Catalysed by UDP-sugar pyrophosphorylase: 131162338.

## UDP-GlcA/GalA biosynthesis, UDP-Glc => UDP-GlcA => UDP-GalA (module M00999, complete in this genome)
1. UDP-glucose => UDP-glucuronate. UDP-glucose + H2O + 2 NAD+ <=> UDP-glucuronate + 2 NADH + 2 H+ (R00286, EC 1.1.1.22). Catalysed by UDPglucose 6-dehydrogenase: 131143703, 131146364, 131147152.
2. UDP-glucuronate <=> UDP-D-galacturonate (R01385, EC 5.1.3.6). Catalysed by UDP-glucuronate 4-epimerase: 131150532, 131157035, 131164563, 131165784.

## Further reactions
* D-Glucuronate <=> L-Gulonate. L-Gulonate + NADP+ <=> D-Glucuronate + NADPH + H+ (R01481, EC 1.1.1.2). Catalysed by alcohol dehydrogenase (NADP+): 131153518, 131159856, 131159858, 131168399.
* L-Gulono-1,4-lactone => L-xylo-Hexulonolactone. L-Gulono-1,4-lactone + Oxygen <=> L-xylo-Hexulonolactone + Hydrogen peroxide (R03184, EC 1.1.3.8). Catalysed by L-gulonolactone oxidase: 131166076.
* D-Glucuronolactone <=> D-Glucarate. D-Glucuronolactone + NAD+ + 2 H2O <=> D-Glucarate + NADH + H+ (R02957, EC 1.2.1.3). Catalysed by aldehyde dehydrogenase (NAD+): 131144348, 131145464, 131147861, 131148976, 131160208, 131161962, 131164840, 131168043.
* 2,5-Dioxopentanoate <=> 2-Oxoglutarate. 2,5-Dioxopentanoate + NADP+ + H2O <=> 2-Oxoglutarate + NADPH + H+ (R00264, EC 1.2.1.3). Catalysed by aldehyde dehydrogenase (NAD+): 131144348, 131145464, 131147861, 131148976, 131160208, 131161962, 131164840, 131168043.
* Ascorbate => Dehydroascorbate. Oxygen + 2 Ascorbate <=> 2 Dehydroascorbate + 2 H2O (R00068, EC 1.10.3.3). Catalysed by L-ascorbate oxidase: 131148361, 131148469, 131148470, 131149010.
* Dehydroascorbate <=> Ascorbate. Dehydroascorbate + 2 Glutathione <=> Glutathione disulfide + Ascorbate (R01108, EC 1.8.5.1). Catalysed by glutathione dehydrogenase/transferase: 131160419, 131165588.
* Monodehydroascorbate => Ascorbate. NAD+ + 2 Ascorbate <=> NADH + 2 Monodehydroascorbate + H+ (R00095, EC 1.6.5.4). Catalysed by monodehydroascorbate reductase (NADH): 131157142, 131162004, 131168479.
* Ascorbate => Dehydroascorbate. Ascorbate + 2 Ferricytochrome c <=> Dehydroascorbate + 2 Ferrocytochrome c + 2 H+ (R07679, EC 1.3.2.3). Catalysed by L-galactono-1,4-lactone dehydrogenase: 131167772.
* Ascorbate => Monodehydroascorbate. 2 Ascorbate + Hydrogen peroxide <=> 2 Monodehydroascorbate + 2 H2O (R09540, EC 1.11.1.11). Catalysed by L-ascorbate peroxidase: 131148126, 131152101, 131155806, 131156655, 131161961, 131167932.
* GDP-mannose <=> GDP-L-gulose (R07672, EC 5.1.3.18). Catalysed by GDP-D-mannose 3', 5'-epimerase: 131152649.
* GDP-L-gulose <=> GDP-L-galactose (R07673, EC 5.1.3.-). Catalysed by GDP-D-mannose 3', 5'-epimerase: 131152649.
* L-Galactonate <=> D-Galacturonate. L-Galactonate + NADP+ <=> D-Galacturonate + NADPH + H+ (R07676, EC 1.1.1.365). Catalysed by D-galacturonate reductase: 131153318.

## Compounds on the reference map, across all species
Pyruvate; 2-Oxoglutarate; UDP-glucose; Ascorbate; GDP-mannose; myo-Inositol; UDP-glucuronate; D-Glucuronate; D-Arabinose; D-Xylulose 5-phosphate; L-Arabinose; D-Galacturonate; 2,5-Dioxopentanoate; L-Arabinonate; D-Tagaturonate; UDP-D-galacturonate; 3-Dehydro-L-gulonate; D-Arabinono-1,4-lactone; 5-Dehydro-4-deoxy-D-glucarate; 2-Dehydro-3-deoxy-L-arabinonate; L-Gulonate; D-Glucarate; D-Arabinonate; D-Galactarate; L-Gulono-1,4-lactone; Monodehydroascorbate; L-Ribulose 5-phosphate; L-Arabinono-1,4-lactone; L-Galactono-1,4-lactone; 2-Hydroxy-3-oxopropanoate; Threonate; L-Galactose; GDP-L-galactose; D-Glucuronolactone; beta-D-Glucuronoside; 3-Dehydro-L-threonate; L-xylo-Hexulonolactone; L-Xylulose 5-phosphate; 2-Dehydro-3-deoxy-D-xylonate; 2-Dehydro-3-deoxy-D-glucarate; 1-Phospho-alpha-D-galacturonate; (4R,5S)-4,5,6-Trihydroxy-2,3-dioxohexanoate; D-Glucuronate 1-phosphate; L-Xylonate; L-Lyxonate; Dehydroascorbate; Dehydro-D-arabinono-1,4-lactone; 3-Dehydro-L-gulonate 6-phosphate; L-Gulose; L-Gulose 1-phosphate; GDP-L-gulose; beta-L-Galactose 1-phosphate; L-Galactonate; L-Ascorbate 6-phosphate; D-Galactaro-1,5-lactone; D-Galactaro-1,4-lactone; L-Galactono-1,5-lactone

## Modules complete in this genome
* Ascorbate biosynthesis, plants, fructose-6P => ascorbate (M00114)
* UDP-GlcA/GalA biosynthesis, UDP-Glc => UDP-GlcA => UDP-GalA (M00999)
* UDP-GlcA biosynthesis, myo-inositol => GlcA => UDP-GlcA (M00994)

## Related pathways
* Citrate cycle (TCA cycle); Pentose and glucuronate interconversions; Fructose and mannose metabolism; Amino sugar and nucleotide sugar metabolism; Glyoxylate and dicarboxylate metabolism
